Clusters of the STRING functional association network
Organism: Thermococcus nautili

Mixed, incl. Periplasmic binding protein, and ABC transporter, permease protein, BtuC-like: BD01_0143 (ABC-type Fe3+-hydroxamate transport system, periplasmic component); BD01_0144 (ABC-type Fe3+-siderophore transport system, permease component); BD01_0145 (Ribosomal protein L34); BD01_0443 (ABC-type Fe3+-hydroxamate transport system, periplasmic component); BD01_0871 (Thiol protease); BD01_0872 (Hypothetical protein); BD01_0873 (Ribosomal protein L34); BD01_0874 (ABC-type Fe3+-siderophore transport system, permease component); BD01_0875 (ABC-type Fe3+-hydroxamate transport system, periplasmic component); BD01_1236 (Ribosomal protein S16); BD01_1237 (ABC-type Fe3+-siderophore transport system, permease component)
Periplasmic binding protein, and ABC transporter, permease protein, BtuC-like: BD01_0143 (ABC-type Fe3+-hydroxamate transport system, periplasmic component); BD01_0144 (ABC-type Fe3+-siderophore transport system, permease component); BD01_0145 (Ribosomal protein L34); BD01_0443 (ABC-type Fe3+-hydroxamate transport system, periplasmic component); BD01_1236 (Ribosomal protein S16); BD01_1237 (ABC-type Fe3+-siderophore transport system, permease component)
Mixed, incl. ABC 3 transport family, and Periplasmic binding protein: BD01_0871 (Thiol protease); BD01_0872 (Hypothetical protein); BD01_0873 (Ribosomal protein L34); BD01_0874 (ABC-type Fe3+-siderophore transport system, permease component); BD01_0875 (ABC-type Fe3+-hydroxamate transport system, periplasmic component)
Mixed, incl. Zinc ion transport, and Cation efflux family: BD01_0138 (Co/Zn/Cd efflux system component); BD01_0775 (ABC-type metal ion transport system, periplasmic component/surface adh); BD01_0953 (Ribosomal protein L34); BD01_0954 (ABC-type Mn2+/Zn2+ transport systems, permease components); BD01_1347 (Putative Co/Zn/Cd cation transporters); BD01_1674 (Putative divalent heavy-metal cations transporter); BD01_2144 (Mn-dependent transcriptional regulator)
Mixed, incl. Thiamine biosynthesis protein (ThiI), and Higher Eukarytoes and Prokaryotes Nucleotide-binding domain: BD01_0759 (Putative conserved protein related to C-terminal domain of eukaryotic ); BD01_0760 (Nucleotidyltransferase); BD01_0761 (Hydrogenase maturation factor); BD01_0762 (Putative ATPase of the PP-loop superfamily implicated in cell cycle co); BD01_0763 (Putative membrane protein)
Mixed, incl. Bacterial extracellular solute-binding protein, and Sugar transport: BD01_0693 (Putative phosphohydrolase); BD01_0694 (Hypothetical protein); BD01_0695 (ABC-type sugar transport systems, ATPase components); BD01_0696 (ABC-type Fe3+ transport system, permease component); BD01_0697 (ABC-type Fe3+ transport system, periplasmic component); BD01_0698 (Hypothetical protein); BD01_0700 (Transcriptional regulators); BD01_0701 (Superfamily II helicase, archaea-specific); BD01_0717 (ABC-type thiamine transport system, periplasmic component); BD01_2139 (Fe-S oxidoreductase); BD01_2140 (L-aminopeptidase/D-esterase); BD01_2141 (ABC-type Fe3+ transport system, permease component); BD01_2142 (ABC-type sugar transport systems, ATPase components)
Mixed, incl. FMN-binding split barrel, and Bacterial extracellular solute-binding protein: BD01_0693 (Putative phosphohydrolase); BD01_0694 (Hypothetical protein); BD01_0695 (ABC-type sugar transport systems, ATPase components); BD01_0696 (ABC-type Fe3+ transport system, permease component); BD01_0697 (ABC-type Fe3+ transport system, periplasmic component)
Mixed, incl. Bacterial extracellular solute-binding protein, and Sugar transport: BD01_0717 (ABC-type thiamine transport system, periplasmic component); BD01_2139 (Fe-S oxidoreductase); BD01_2140 (L-aminopeptidase/D-esterase); BD01_2141 (ABC-type Fe3+ transport system, permease component); BD01_2142 (ABC-type sugar transport systems, ATPase components)
Mixed, incl. Nitrogen fixation, and Dicarboxylic acid biosynthetic process: BD01_0107 (Selenocysteine lyase); BD01_0108 (Hypothetical protein); BD01_0109 (CO dehydrogenase maturation factor); BD01_0141 (Tellurite resistance protein-related permease); BD01_0142 (Hypothetical protein); BD01_0325 (Dihydropteroate synthase-related enzyme); BD01_0354 (Metal-dependent hydrolases of the beta-lactamase superfamily II); BD01_0462 (ABC-type transport system involved in Fe-S cluster assembly, permease ); BD01_0463 (Ribosomal protein S16); BD01_0558 (Metal-dependent hydrolases of the beta-lactamase superfamily II); BD01_0863 (Hypothetical protein); BD01_0865 (MinD superfamily P-loop ATPase containing an inserted ferredoxin domai); BD01_0866 (MinD superfamily P-loop ATPase containing an inserted ferredoxin domai); BD01_0867 (Hypothetical protein); BD01_0868 (Dinitrogenase iron-molybdenum cofactor, NIF B/Y/X related); BD01_0869 (Putative protein-S-isoprenylcysteine methyltransferase); BD01_0870 (Uncharacterized protein conserved in archaea); BD01_0878 (Hypothetical protein); BD01_0879 (Hypothetical protein); BD01_0880 (Hypothetical protein); BD01_0881 (Hypothetical protein); BD01_0882 (Hypothetical protein); BD01_0883 (Putative membrane protein); BD01_0887 (Putative DNA-binding protein); mptE (Putative Rossmann fold enzyme); BD01_1948 (ATPases involved in chromosome partitioning); BD01_1949 (Putative membrane protein, conserved); BD01_1988 (Ferredoxin); BD01_1989 (Putative metal-sulfur cluster biosynthetic enzyme); BD01_1990 (Putative ATPase (PP-loop superfamily)); BD01_1991 (Hypothetical protein); bpsA (Putative methyltransferase); BD01_2059 (Selenocysteine lyase)
Mixed, incl. Nitrogen fixation, and Dicarboxylic acid biosynthetic process: BD01_0141 (Tellurite resistance protein-related permease); BD01_0142 (Hypothetical protein); BD01_0325 (Dihydropteroate synthase-related enzyme); BD01_0354 (Metal-dependent hydrolases of the beta-lactamase superfamily II); BD01_0558 (Metal-dependent hydrolases of the beta-lactamase superfamily II); BD01_0863 (Hypothetical protein); BD01_0865 (MinD superfamily P-loop ATPase containing an inserted ferredoxin domai); BD01_0866 (MinD superfamily P-loop ATPase containing an inserted ferredoxin domai); BD01_0867 (Hypothetical protein); BD01_0868 (Dinitrogenase iron-molybdenum cofactor, NIF B/Y/X related); BD01_0869 (Putative protein-S-isoprenylcysteine methyltransferase); BD01_0870 (Uncharacterized protein conserved in archaea); BD01_0878 (Hypothetical protein); BD01_0879 (Hypothetical protein); BD01_0880 (Hypothetical protein); BD01_0881 (Hypothetical protein); BD01_0882 (Hypothetical protein); BD01_0883 (Putative membrane protein); BD01_0887 (Putative DNA-binding protein); mptE (Putative Rossmann fold enzyme); BD01_1948 (ATPases involved in chromosome partitioning); BD01_1949 (Putative membrane protein, conserved)
Mixed, incl. Nitrogen fixation, and Dicarboxylic acid biosynthetic process: BD01_0141 (Tellurite resistance protein-related permease); BD01_0142 (Hypothetical protein); BD01_0325 (Dihydropteroate synthase-related enzyme); BD01_0354 (Metal-dependent hydrolases of the beta-lactamase superfamily II); BD01_0558 (Metal-dependent hydrolases of the beta-lactamase superfamily II); BD01_0865 (MinD superfamily P-loop ATPase containing an inserted ferredoxin domai); BD01_0866 (MinD superfamily P-loop ATPase containing an inserted ferredoxin domai); BD01_0878 (Hypothetical protein); BD01_0879 (Hypothetical protein); BD01_0880 (Hypothetical protein); BD01_0881 (Hypothetical protein); BD01_0882 (Hypothetical protein); BD01_0883 (Putative membrane protein); BD01_0887 (Putative DNA-binding protein); mptE (Putative Rossmann fold enzyme); BD01_1948 (ATPases involved in chromosome partitioning); BD01_1949 (Putative membrane protein, conserved)
Nitrogen fixation, and Dicarboxylic acid biosynthetic process: BD01_0141 (Tellurite resistance protein-related permease); BD01_0142 (Hypothetical protein); BD01_0325 (Dihydropteroate synthase-related enzyme); BD01_0354 (Metal-dependent hydrolases of the beta-lactamase superfamily II); BD01_0558 (Metal-dependent hydrolases of the beta-lactamase superfamily II); BD01_0865 (MinD superfamily P-loop ATPase containing an inserted ferredoxin domai); BD01_0866 (MinD superfamily P-loop ATPase containing an inserted ferredoxin domai); BD01_0879 (Hypothetical protein); BD01_0881 (Hypothetical protein); BD01_0887 (Putative DNA-binding protein); mptE (Putative Rossmann fold enzyme)
Nitrogen fixation, and NUBPL iron-transfer P-loop NTPase: BD01_0865 (MinD superfamily P-loop ATPase containing an inserted ferredoxin domai); BD01_0866 (MinD superfamily P-loop ATPase containing an inserted ferredoxin domai); BD01_0879 (Hypothetical protein); BD01_0881 (Hypothetical protein); BD01_0887 (Putative DNA-binding protein)
RIO kinase, and Preribosome, small subunit precursor: BD01_0951 (Serine/threonine protein kinase involved in cell cycle control); BD01_1022 (Ribosomal protein S15A isolog); BD01_1277 (RIO-like serine/threonine protein kinase fused to N-terminal HTH domai); rps6e (Ribosomal protein S6e); rps19p (Ribosomal protein S19P)
Mixed, incl. PRC-barrel domain, and carboxyl-O-methyltransferase activity: BD01_0863 (Hypothetical protein); BD01_0867 (Hypothetical protein); BD01_0868 (Dinitrogenase iron-molybdenum cofactor, NIF B/Y/X related); BD01_0869 (Putative protein-S-isoprenylcysteine methyltransferase); BD01_0870 (Uncharacterized protein conserved in archaea)
Mixed, incl. Aminotransferase class V domain, and Iron-sulfur cluster assembly: BD01_0107 (Selenocysteine lyase); BD01_0108 (Hypothetical protein); BD01_0109 (CO dehydrogenase maturation factor); BD01_0462 (ABC-type transport system involved in Fe-S cluster assembly, permease ); BD01_0463 (Ribosomal protein S16); BD01_1988 (Ferredoxin); BD01_1989 (Putative metal-sulfur cluster biosynthetic enzyme); BD01_1990 (Putative ATPase (PP-loop superfamily)); BD01_1991 (Hypothetical protein); bpsA (Putative methyltransferase); BD01_2059 (Selenocysteine lyase)
Aminotransferase class V domain, and Iron-sulfur cluster assembly: BD01_0107 (Selenocysteine lyase); BD01_0462 (ABC-type transport system involved in Fe-S cluster assembly, permease ); BD01_0463 (Ribosomal protein S16); BD01_1989 (Putative metal-sulfur cluster biosynthetic enzyme); BD01_2059 (Selenocysteine lyase)
Mixed, incl. DNA modification, and DNA repair: BD01_0088 (Hypothetical protein); BD01_0089 (Type I restriction-modification system methyltransferase subunit); BD01_0636 (Putative ATPase (AAA+ superfamily)); vapC-4 (Putative nucleic acid-binding protein, contains PIN domain); BD01_0638 (Hypothetical protein); BD01_0639 (Hypothetical protein); BD01_0640 (Uncharacterized protein conserved in archaea); rad50 (ATPase involved in DNA repair); mre11 (DNA repair exonuclease); BD01_0643 (Putative ATPase); mutS2 (Mismatch repair ATPase (MutS family)); BD01_1069 (Type II restriction endonuclease); BD01_1182 (Hypothetical protein); BD01_1183 (Type I restriction-modification system methyltransferase subunit); BD01_1184 (Restriction endonuclease S subunits); BD01_1185 (Hypothetical protein); BD01_1186 (Hypothetical protein); BD01_1187 (Type I site-specific restriction-modification system, R (restriction) ); BD01_1188 (Putative metal-dependent hydrolase); BD01_1189 (Hypothetical protein); BD01_1190 (Transglutaminase-like enzyme, putative cysteine protease); BD01_1191 (Uncharacterized protein conserved in archaea); BD01_1454 (Hypothetical protein); BD01_1455 (SMC domain-containing protein); BD01_1456 (Hypothetical protein); BD01_1457 (Putative nucleic acid-binding protein, contains PIN domain); kptA (RNA:NAD 2'-phosphotransferase); BD01_1538 (Hypothetical protein); BD01_1540 (Putative nucleic acid-binding protein, contains PIN domain); BD01_1541 (Transcription regulator, CopG/NikR family); BD01_1542 (Hypothetical protein); BD01_1543 (Kef-type K+ transport systems, predicted NAD-binding component); BD01_1550 (PKD repeat protein); BD01_1654 (DNA repair photolyase); BD01_1655 (Putative metal-dependent hydrolase); BD01_1656 (Membrane protein implicated in regulation of membrane protease activit); BD01_1657 (Hypothetical protein); BD01_1718 (Putative nucleic acid-binding protein, contains PIN domain); BD01_1719 (Hypothetical protein); BD01_1720 (McrBC 5-methylcytosine restriction system component); BD01_1721 (GTPase subunit of restriction endonuclease); BD01_1722 (Putative transcription factor, eukaryotic MBF1-like protein); BD01_1723 (Ribosomal protein s18 alanine acetyltransferase related protein); BD01_1724 (Hypothetical protein); BD01_1828 (Hypothetical protein); BD01_1829 (ADP-ribosylglycohydrolase); BD01_1830 (Uncharacterized protein conserved in archaea); BD01_1831 (Hypothetical protein); BD01_1832 (Hypothetical protein); BD01_1834 (Hypothetical protein); BD01_1835 (Hypothetical protein); BD01_2202 (Diadenosine tetraphosphatase-related serine/threonine protein phosphat); BD01_2203 (Hypothetical protein); BD01_2204 (Hypothetical protein); BD01_2206 (Transcriptional regulators); BD01_2218 (TROVE domain-containing protein); BD01_2257 (Putative RNA-binding protein, eukaryotic snRNP-like protein); BD01_2258 (Hypothetical protein)
Mixed, incl. DNA modification, and DNA repair: BD01_0088 (Hypothetical protein); BD01_0089 (Type I restriction-modification system methyltransferase subunit); BD01_0636 (Putative ATPase (AAA+ superfamily)); vapC-4 (Putative nucleic acid-binding protein, contains PIN domain); BD01_0638 (Hypothetical protein); BD01_0639 (Hypothetical protein); BD01_0640 (Uncharacterized protein conserved in archaea); rad50 (ATPase involved in DNA repair); mre11 (DNA repair exonuclease); BD01_0643 (Putative ATPase); mutS2 (Mismatch repair ATPase (MutS family)); BD01_1069 (Type II restriction endonuclease); BD01_1182 (Hypothetical protein); BD01_1183 (Type I restriction-modification system methyltransferase subunit); BD01_1184 (Restriction endonuclease S subunits); BD01_1185 (Hypothetical protein); BD01_1186 (Hypothetical protein); BD01_1187 (Type I site-specific restriction-modification system, R (restriction) ); BD01_1188 (Putative metal-dependent hydrolase); BD01_1189 (Hypothetical protein); BD01_1190 (Transglutaminase-like enzyme, putative cysteine protease); BD01_1191 (Uncharacterized protein conserved in archaea); BD01_1454 (Hypothetical protein); BD01_1455 (SMC domain-containing protein); BD01_1456 (Hypothetical protein); BD01_1457 (Putative nucleic acid-binding protein, contains PIN domain); BD01_1654 (DNA repair photolyase); BD01_1655 (Putative metal-dependent hydrolase); BD01_1656 (Membrane protein implicated in regulation of membrane protease activit); BD01_1657 (Hypothetical protein); BD01_1718 (Putative nucleic acid-binding protein, contains PIN domain); BD01_1719 (Hypothetical protein); BD01_1720 (McrBC 5-methylcytosine restriction system component); BD01_1721 (GTPase subunit of restriction endonuclease); BD01_1722 (Putative transcription factor, eukaryotic MBF1-like protein); BD01_1723 (Ribosomal protein s18 alanine acetyltransferase related protein); BD01_1724 (Hypothetical protein); BD01_1832 (Hypothetical protein); BD01_1834 (Hypothetical protein); BD01_1835 (Hypothetical protein); BD01_2257 (Putative RNA-binding protein, eukaryotic snRNP-like protein); BD01_2258 (Hypothetical protein)
Mixed, incl. DNA modification, and DNA repair: BD01_0088 (Hypothetical protein); BD01_0089 (Type I restriction-modification system methyltransferase subunit); BD01_0636 (Putative ATPase (AAA+ superfamily)); vapC-4 (Putative nucleic acid-binding protein, contains PIN domain); BD01_0638 (Hypothetical protein); BD01_0639 (Hypothetical protein); BD01_0640 (Uncharacterized protein conserved in archaea); rad50 (ATPase involved in DNA repair); mre11 (DNA repair exonuclease); BD01_0643 (Putative ATPase); mutS2 (Mismatch repair ATPase (MutS family)); BD01_1182 (Hypothetical protein); BD01_1183 (Type I restriction-modification system methyltransferase subunit); BD01_1184 (Restriction endonuclease S subunits); BD01_1185 (Hypothetical protein); BD01_1186 (Hypothetical protein); BD01_1187 (Type I site-specific restriction-modification system, R (restriction) ); BD01_1188 (Putative metal-dependent hydrolase); BD01_1189 (Hypothetical protein); BD01_1190 (Transglutaminase-like enzyme, putative cysteine protease); BD01_1191 (Uncharacterized protein conserved in archaea); BD01_1455 (SMC domain-containing protein); BD01_1654 (DNA repair photolyase); BD01_1655 (Putative metal-dependent hydrolase); BD01_1656 (Membrane protein implicated in regulation of membrane protease activit); BD01_1657 (Hypothetical protein); BD01_1718 (Putative nucleic acid-binding protein, contains PIN domain); BD01_1719 (Hypothetical protein); BD01_1720 (McrBC 5-methylcytosine restriction system component); BD01_1721 (GTPase subunit of restriction endonuclease); BD01_1722 (Putative transcription factor, eukaryotic MBF1-like protein); BD01_1723 (Ribosomal protein s18 alanine acetyltransferase related protein); BD01_1724 (Hypothetical protein); BD01_1832 (Hypothetical protein); BD01_1834 (Hypothetical protein); BD01_1835 (Hypothetical protein); BD01_2257 (Putative RNA-binding protein, eukaryotic snRNP-like protein)
Mixed, incl. DNA modification, and YgjP-like, metallopeptidase domain: BD01_0088 (Hypothetical protein); BD01_0089 (Type I restriction-modification system methyltransferase subunit); BD01_1182 (Hypothetical protein); BD01_1183 (Type I restriction-modification system methyltransferase subunit); BD01_1184 (Restriction endonuclease S subunits); BD01_1185 (Hypothetical protein); BD01_1186 (Hypothetical protein); BD01_1187 (Type I site-specific restriction-modification system, R (restriction) ); BD01_1188 (Putative metal-dependent hydrolase); BD01_1189 (Hypothetical protein); BD01_1190 (Transglutaminase-like enzyme, putative cysteine protease); BD01_1191 (Uncharacterized protein conserved in archaea); BD01_1455 (SMC domain-containing protein); BD01_1654 (DNA repair photolyase); BD01_1655 (Putative metal-dependent hydrolase); BD01_1656 (Membrane protein implicated in regulation of membrane protease activit); BD01_1657 (Hypothetical protein); BD01_1718 (Putative nucleic acid-binding protein, contains PIN domain); BD01_1719 (Hypothetical protein); BD01_1720 (McrBC 5-methylcytosine restriction system component); BD01_1721 (GTPase subunit of restriction endonuclease); BD01_1722 (Putative transcription factor, eukaryotic MBF1-like protein); BD01_1723 (Ribosomal protein s18 alanine acetyltransferase related protein); BD01_1724 (Hypothetical protein); BD01_1832 (Hypothetical protein); BD01_1834 (Hypothetical protein); BD01_1835 (Hypothetical protein); BD01_2257 (Putative RNA-binding protein, eukaryotic snRNP-like protein)
Mixed, incl. DNA modification, and YgjP-like, metallopeptidase domain: BD01_0088 (Hypothetical protein); BD01_0089 (Type I restriction-modification system methyltransferase subunit); BD01_1182 (Hypothetical protein); BD01_1183 (Type I restriction-modification system methyltransferase subunit); BD01_1184 (Restriction endonuclease S subunits); BD01_1185 (Hypothetical protein); BD01_1186 (Hypothetical protein); BD01_1187 (Type I site-specific restriction-modification system, R (restriction) ); BD01_1188 (Putative metal-dependent hydrolase); BD01_1189 (Hypothetical protein); BD01_1190 (Transglutaminase-like enzyme, putative cysteine protease); BD01_1191 (Uncharacterized protein conserved in archaea); BD01_1455 (SMC domain-containing protein); BD01_1654 (DNA repair photolyase); BD01_1655 (Putative metal-dependent hydrolase); BD01_1656 (Membrane protein implicated in regulation of membrane protease activit); BD01_1657 (Hypothetical protein); BD01_1720 (McrBC 5-methylcytosine restriction system component); BD01_1721 (GTPase subunit of restriction endonuclease); BD01_1832 (Hypothetical protein); BD01_1834 (Hypothetical protein); BD01_1835 (Hypothetical protein); BD01_2257 (Putative RNA-binding protein, eukaryotic snRNP-like protein)
Mixed, incl. DNA modification, and Transglutaminase-like: BD01_0088 (Hypothetical protein); BD01_0089 (Type I restriction-modification system methyltransferase subunit); BD01_1182 (Hypothetical protein); BD01_1183 (Type I restriction-modification system methyltransferase subunit); BD01_1184 (Restriction endonuclease S subunits); BD01_1185 (Hypothetical protein); BD01_1186 (Hypothetical protein); BD01_1187 (Type I site-specific restriction-modification system, R (restriction) ); BD01_1188 (Putative metal-dependent hydrolase); BD01_1189 (Hypothetical protein); BD01_1190 (Transglutaminase-like enzyme, putative cysteine protease); BD01_1191 (Uncharacterized protein conserved in archaea); BD01_1455 (SMC domain-containing protein); BD01_1720 (McrBC 5-methylcytosine restriction system component); BD01_1721 (GTPase subunit of restriction endonuclease); BD01_2257 (Putative RNA-binding protein, eukaryotic snRNP-like protein)
DNA alkylation, and Type I restriction modification DNA specificity domain: BD01_0088 (Hypothetical protein); BD01_0089 (Type I restriction-modification system methyltransferase subunit); BD01_1183 (Type I restriction-modification system methyltransferase subunit); BD01_1184 (Restriction endonuclease S subunits); BD01_1187 (Type I site-specific restriction-modification system, R (restriction) )
Mixed, incl. Transglutaminase-like, and YgjP-like, metallopeptidase domain: BD01_1185 (Hypothetical protein); BD01_1186 (Hypothetical protein); BD01_1188 (Putative metal-dependent hydrolase); BD01_1189 (Hypothetical protein); BD01_1190 (Transglutaminase-like enzyme, putative cysteine protease); BD01_1191 (Uncharacterized protein conserved in archaea)
Mixed, incl. Positive regulation of RNA metabolic process, and GNAT domain: BD01_1718 (Putative nucleic acid-binding protein, contains PIN domain); BD01_1719 (Hypothetical protein); BD01_1722 (Putative transcription factor, eukaryotic MBF1-like protein); BD01_1723 (Ribosomal protein s18 alanine acetyltransferase related protein); BD01_1724 (Hypothetical protein)
Double-strand break repair, and Helicase HerA, central domain: BD01_0639 (Hypothetical protein); BD01_0640 (Uncharacterized protein conserved in archaea); rad50 (ATPase involved in DNA repair); mre11 (DNA repair exonuclease); BD01_0643 (Putative ATPase)
Mixed, incl. Virion, and Box C/D RNP complex: rpl37e (Ribosomal protein L37E (rpl37E)); BD01_0747 (Small nuclear ribonucleoprotein (snRNP-like protein)); fusA (Translation elongation factors (GTPases)); hel308 (Superfamily II helicase); flpA (Fibrillarin-like rRNA methylase)
Mostly uncharacterized, incl. Site of DNA damage, and N-glycosylase/DNA lyase: kptA (RNA:NAD 2'-phosphotransferase); BD01_1538 (Hypothetical protein); BD01_1540 (Putative nucleic acid-binding protein, contains PIN domain); BD01_1541 (Transcription regulator, CopG/NikR family); BD01_1542 (Hypothetical protein); BD01_1543 (Kef-type K+ transport systems, predicted NAD-binding component); BD01_1550 (PKD repeat protein); BD01_1828 (Hypothetical protein); BD01_1829 (ADP-ribosylglycohydrolase); BD01_1830 (Uncharacterized protein conserved in archaea); BD01_1831 (Hypothetical protein); BD01_2218 (TROVE domain-containing protein)
Mixed, incl. Quinoprotein alcohol dehydrogenase-like superfamily, and Ion channel: BD01_1540 (Putative nucleic acid-binding protein, contains PIN domain); BD01_1541 (Transcription regulator, CopG/NikR family); BD01_1542 (Hypothetical protein); BD01_1543 (Kef-type K+ transport systems, predicted NAD-binding component); BD01_1550 (PKD repeat protein)
Mixed, incl. AAA domain, group 14, and Pyridine nucleotide biosynthesis: BD01_0419 (Putative ATPase (AAA+ superfamily)); BD01_0821 (Putative ATPase (AAA+ superfamily)); BD01_1088 (Putative ATPase (AAA+ superfamily)); BD01_1226 (Putative ATPase (AAA+ superfamily)); BD01_1246 (Putative ATPase (AAA+ superfamily)); taw3-2 (Hypothetical protein); BD01_1300 (Putative nucleic acid-binding protein, contains PIN domain); BD01_1301 (Hypothetical protein); BD01_1302 (Superfamily I DNA and RNA helicase and helicase subunits); BD01_1303 (Hypothetical protein); BD01_1304 (Hypothetical protein); BD01_1307 (Hypothetical protein); BD01_1308 (ABC transporter ATP-binding protein); BD01_1309 (ABC-type Na+ efflux pump, permease component); BD01_1310 (Hypothetical protein); BD01_1311 (Aspartate oxidase); BD01_1312 (Hypothetical protein); BD01_1313 (Putative nucleic acid-binding protein, contains PIN domain); nadA (Quinolinate synthase); BD01_1315 (Putative ATPase (AAA+ superfamily)); BD01_1316 (Ribosomal protein S6); BD01_1317 (Transposase); BD01_1447 (Putative ATPase (AAA+ superfamily)); BD01_1448 (Putative membrane protein, conserved); BD01_1449 (Hypothetical protein); BD01_1450 (Putative nucleic acid-binding protein, contains PIN domain); BD01_1451 (Hypothetical protein); BD01_1464 (Putative ATPase (AAA+ superfamily)); BD01_1925 (Putative ATPase (AAA+ superfamily))
